Organism: Bugula neritina. Proteins placed by automatic annotation (unreviewed entries).

Other members. Genes: EB796_009346 (A0A7J7K2C9)

Pathway: sulfate assimilation (sulfur metabolism) in Bugula neritina.
